Aliivibrio_sp__A26_bc70__testmultiplegenomes_RAST_fbamodel_SEED_model (TheMEMOLab/SalmonMicrobialGenomeAtlas_SMGA): Propanoate metabolism
Organism: Aliivibrio sp.
6 reactions and 10 genes.
The model file names no subsystems; reactions are grouped by the subsystem or pathway that their identifiers have in BiGG, VMH, KEGG or MetaCyc, so a group may be only a fragment of its pathway.

1. propanoyl CoA formate C propanoyltransferase (rxn04794_c0), EC 2.3.1.-, 2.3.1.54
   CoA + 2-Oxobutyrate <-> Formate + Propionyl-CoA  (cytosol_0)
   Genes: Aliivibrio_sp._A26_bc70__testmultiplegenomes.RAST.CDS.1114

2. propanoyl CoA phosphate propanoyltransferase (rxn00670_c0), EC 2.3.1.-, 2.3.1.222, 2.3.1.8
   Phosphate + Propionyl-CoA <-> CoA + Propionyl phosphate  (cytosol_0)
   Genes: Aliivibrio_sp._A26_bc70__testmultiplegenomes.RAST.CDS.2027

3. glycerone phosphate phosphate lyase methylglyoxal forming (rxn00748_c0), EC 4.2.3.3
   Glycerone-phosphate -> Phosphate + 2-Oxopropanal  (cytosol_0)
   Genes: Aliivibrio_sp._A26_bc70__testmultiplegenomes.RAST.CDS.1082

4. Propionyladenylate CoA propionyltransferase (rxn00675_c0), EC 6.2.1.1, 6.2.1.17
   CoA + Propionyladenylate -> AMP + H+ + Propionyl-CoA  (cytosol_0)
   Genes: Aliivibrio_sp._A26_bc70__testmultiplegenomes.RAST.CDS.308

5. (2S,3R)-3-Hydroxybutane-1,2,3-tricarboxylate hydro-lyase (rxn03061_c0), EC 4.2.1.99
   Methylisocitrate <-> H2O + cis-2-Methylaconitate  (cytosol_0)
   Genes: Aliivibrio_sp._A26_bc70__testmultiplegenomes.RAST.CDS.2457

6. Propane-1,3-diol:NAD+ 1-oxidoreductase (rxn01710_c0), EC 1.1.1.1, 1.1.1.202
   NADH + H+ + Propanal <-> NAD + Optal  (cytosol_0)
   Genes: Aliivibrio_sp._A26_bc70__testmultiplegenomes.RAST.CDS.1662 or Aliivibrio_sp._A26_bc70__testmultiplegenomes.RAST.CDS.1749 or Aliivibrio_sp._A26_bc70__testmultiplegenomes.RAST.CDS.1936 or Aliivibrio_sp._A26_bc70__testmultiplegenomes.RAST.CDS.4202 or Aliivibrio_sp._A26_bc70__testmultiplegenomes.RAST.CDS.4199

Genes: Aliivibrio_sp._A26_bc70__testmultiplegenomes.RAST.CDS.1114, Aliivibrio_sp._A26_bc70__testmultiplegenomes.RAST.CDS.1082, Aliivibrio_sp._A26_bc70__testmultiplegenomes.RAST.CDS.2027, Aliivibrio_sp._A26_bc70__testmultiplegenomes.RAST.CDS.308, Aliivibrio_sp._A26_bc70__testmultiplegenomes.RAST.CDS.2457, Aliivibrio_sp._A26_bc70__testmultiplegenomes.RAST.CDS.1662, Aliivibrio_sp._A26_bc70__testmultiplegenomes.RAST.CDS.1749, Aliivibrio_sp._A26_bc70__testmultiplegenomes.RAST.CDS.1936, Aliivibrio_sp._A26_bc70__testmultiplegenomes.RAST.CDS.4202, Aliivibrio_sp._A26_bc70__testmultiplegenomes.RAST.CDS.4199